Glycosaminoglycan degradation - Varroa destructor (honeybee mite)
KEGG pathway vde00531
Organism: Varroa destructor (honeybee mite) (Eukaryotes > Animals > other Arthropods > Chelicerates)
Projected from a reference pathway through KEGG orthologs, so not all of it need apply to this organism.
Class: Metabolism > Glycan biosynthesis and metabolism

Keratan sulfate degradation (module M00079, partly present)
Step 1: Keratan sulfate => (Gal)2 (GlcNAc)2 (S)3. Reaction R07805. No gene is listed for this step.
Step 2: (Gal)2 (GlcNAc)2 (S)3 => (Gal)2 (GlcNAc)2 (S)2. Reaction R07806. No gene is listed for this step.
Step 3: (Gal)2 (GlcNAc)2 (S)2 => (Gal)1 (GlcNAc)2 (S)2. G01977 + H2O <=> G13073 + D-Galactose (R07807, EC 3.2.1.23). Catalysed by beta-galactosidase: Ect3 (111247295).
Step 4: (Gal)1 (GlcNAc)2 (S)2 => (Gal)1 (GlcNAc)2 (S)1. Reaction R07808. No gene is listed for this step.
Step 5: (Gal)1 (GlcNAc)2 (S)1 => (Gal)1 (GlcNAc)1 (S)1. G13074 + H2O <=> G01391 + N-Acetyl-D-glucosamine (R07809, EC 3.2.1.52). Catalysed by hexosaminidase: 111251608, 111247822.
* Alternative to steps 4-5: (Gal)1 (GlcNAc)2 (S)2 => (Gal)1 (GlcNAc)1 (S)1. G13073 + H2O <=> G01391 + N-Acetyl-D-glucosamine 6-sulfate (R07810, EC 3.2.1.52). Catalysed by hexosaminidase: 111251608, 111247822.

Further reactions
* (GlcA)2 (GlcNAc)1 (S)1 => (GlcA)1 (GlcNAc)1 (S)1. G13040 + H2O <=> G09660 + D-Glucuronate (R07818, EC 3.2.1.31). Catalysed by beta-glucuronidase: 111244572.
* (GalNAc)2 (GlcA)1 (S)2 => (GalNAc)2 (GlcA)1 (S)1. G12336 + H2O <=> G13043 + Sulfate (R07823, EC 3.1.6.12). Catalysed by arylsulfatase B: 111243161, 111251462, 111250929.
* (GlcA)2 (GlcNAc)2 => (GlcA)1 (GlcNAc)2. G00526 + H2O <=> G00711 + D-Glucuronate (R10830, EC 3.2.1.31). Catalysed by beta-glucuronidase: 111244572.
